Coenzyme metabolism > FMN/FAD biosynthesis
Chenopodium quinoa, MapMan bin assignment (MapMan store resource 546)

Identifier: 7.10
Parent bin: Coenzyme metabolism
Child terms with annotated genes: Coenzyme metabolism > FMN/FAD biosynthesis > ribitol kinase (2); Coenzyme metabolism > FMN/FAD biosynthesis > FMN hydrolase (2); Coenzyme metabolism > FMN/FAD biosynthesis > FAD synthetase (RibF) (2); Coenzyme metabolism > FMN/FAD biosynthesis > FAD pyrophosphatase (2); Coenzyme metabolism > FMN/FAD biosynthesis > monofunctional GTP cyclohydrolase II (RibA) (2); Coenzyme metabolism > FMN/FAD biosynthesis > bifunctional GTP cyclohydrolase II (RibA) and DHBP synthase (RibB) (2); Coenzyme metabolism > FMN/FAD biosynthesis > pyrimidine deaminase (PyrD) (2); Coenzyme metabolism > FMN/FAD biosynthesis > pyrimidine reductase (PyrR) (2); Coenzyme metabolism > FMN/FAD biosynthesis > pyrimidine phosphatase (PyrP) (2); Coenzyme metabolism > FMN/FAD biosynthesis > lumazine synthase (RibE) (2); Coenzyme metabolism > FMN/FAD biosynthesis > riboflavin synthase (RibC) (4); Coenzyme metabolism > FMN/FAD biosynthesis > riboflavin kinase (4)

Coenzyme metabolism > FMN/FAD biosynthesis > ribitol kinase (2):
- aur62039995-ra
- aur62040301-ra

Coenzyme metabolism > FMN/FAD biosynthesis > FMN hydrolase (2):
aur62000332-ra, aur62006674-ra

Coenzyme metabolism > FMN/FAD biosynthesis > FAD synthetase (RibF) (2):
aur62017731-ra, aur62032950-ra

Coenzyme metabolism > FMN/FAD biosynthesis > FAD pyrophosphatase (2):
- aur62012024-ra
- aur62015361-ra

Coenzyme metabolism > FMN/FAD biosynthesis > monofunctional GTP cyclohydrolase II (RibA) (2):
aur62001843-ra aur62009631-ra

Coenzyme metabolism > FMN/FAD biosynthesis > bifunctional GTP cyclohydrolase II (RibA) and DHBP synthase (RibB) (2):
aur62013165-ra, aur62010165-ra

Coenzyme metabolism > FMN/FAD biosynthesis > pyrimidine deaminase (PyrD) (2):
- aur62004345-ra
- aur62022551-ra

Coenzyme metabolism > FMN/FAD biosynthesis > pyrimidine reductase (PyrR) (2):
- aur62000303-ra
- aur62006648-ra

Coenzyme metabolism > FMN/FAD biosynthesis > pyrimidine phosphatase (PyrP) (2):
aur62017208-ra, aur62010675-ra

Coenzyme metabolism > FMN/FAD biosynthesis > lumazine synthase (RibE) (2):
aur62023693-ra aur62002492-ra

Coenzyme metabolism > FMN/FAD biosynthesis > riboflavin synthase (RibC) (4):
- aur62007757-ra
- aur62002952-ra
- aur62019549-ra
- aur62036092-ra

Coenzyme metabolism > FMN/FAD biosynthesis > riboflavin kinase (4):
aur62014720-ra, aur62016900-ra, aur62019436-ra, aur62039196-ra
